# RNA biosynthesis > RNA polymerase II-dependent transcription > transcription co-activation > SAGA complex > DUB histone deubiquitinating module > component SUS1/ENY2

Organism: Zea mays
Source: MapMan bin assignment (PLAZA 5.0)

Genes assigned to this bin (2):
- LOC100193962 (uncharacterized LOC100193962)
- LOC100282361 (uncharacterized LOC100282361)

Identifier: 15.3.4.3.2.3
Parent bin: RNA biosynthesis > RNA polymerase II-dependent transcription > transcription co-activation > SAGA complex > DUB histone deubiquitinating module
